Organism: Notodromas monacha. Proteins placed by automatic annotation (unreviewed entries).

Sub-pathway: acetoacetyl-CoA from succinyl-CoA
Step 1 of 1: 3-oxoacid CoA-transferase (EC 2.8.3.5). Genes: NMOB1V02_LOCUS4976 (A0A7R9BKY5)
  a 3-oxo acid + succinyl-CoA = a 3-oxoacyl-CoA + succinate [RHEA:24564]

Pathway: succinyl-CoA degradation (ketone metabolism) in Notodromas monacha.
